Organism: Salegentibacter salegens. Proteins placed by automatic annotation (unreviewed entries).

Sub-pathway: glutaryl-CoA from L-lysine
Step 6 of 6: dihydrolipoyllysine-residue succinyltransferase (EC 2.3.1.61). Genes: SAMN05878281_2109 (A0A1M7LVQ3)
  N(6)-[(R)-dihydrolipoyl]-L-lysyl-[protein] + succinyl-CoA = N(6)-[(R)-S(8)-succinyldihydrolipoyl]-L-lysyl-[protein] + CoA [RHEA:15213]

Pathway: L-lysine degradation via saccharopine pathway (amino-acid degradation) in Salegentibacter salegens.
